# Cell wall organisation > cellulose > cellulose synthase complex (CSC) > microtubule-dependent CSC insertion > microtubule-interacting protein (CC)

Organism: Petunia axillaris
Source: MapMan bin assignment (PLAZA 5.0)

Genes assigned to this bin (4):
Peaxi162Scf00450g00216, Peaxi162Scf00917g00512, Peaxi162Scf01113g00011, Peaxi162Scf00503g00112

Identifier: 21.1.1.4.1
Parent bin: Cell wall organisation > cellulose > cellulose synthase complex (CSC) > microtubule-dependent CSC insertion
